A KEGG organism pathway
Organism: Brevundimonas diminuta (Prokaryotes > Bacteria > Alphaproteobacteria > Brevundimonas)
Projected from a reference pathway through KEGG orthologs, so not all of it need apply to this organism.

## Reactions
5-Fluoromuconolactone => 2-Maleylacetate. 5-Fluoromuconolactone + H2O <=> 2-Maleylacetate + Hydrofluoric acid (R08120, EC 3.1.1.45). Catalysed by carboxymethylenebutenolidase: EQG53_04535.
4-Fluoromuconolactone => 2-Maleylacetate. 4-Fluoromuconolactone + H2O <=> 2-Maleylacetate + Hydrofluoric acid (R08121, EC 3.1.1.45). Catalysed by carboxymethylenebutenolidase: EQG53_04535.

The pathway described above: Fluorobenzoate degradation - Brevundimonas diminuta
KEGG pathway bdm00364
Class: Metabolism > Xenobiotics biodegradation and metabolism
